Organism: Virgisporangium ochraceum. Proteins placed by automatic annotation (unreviewed entries).

Sub-pathway: iminoaspartate from L-aspartate (oxidase route)
Step 1 of 1: L-aspartate oxidase (EC 1.4.3.16). Genes: nadB (Voc01_014170, A0A8J3ZS38)
  L-aspartate + O2 = iminosuccinate + H2O2 [RHEA:25876]

Sub-pathway: nicotinate D-ribonucleotide from nicotinate
Step 1 of 1: nicotinate phosphoribosyltransferase (EC 6.3.4.21). Genes: pncB (Voc01_068190, A0A8J3ZZS5)
  5-phospho-alpha-D-ribose 1-diphosphate + nicotinate + ATP + H2O = nicotinate beta-D-ribonucleotide + ADP + phosphate + diphosphate [RHEA:36163]

Sub-pathway: quinolinate from L-kynurenine
Step 2 of 3: kynureninase (EC 3.7.1.3). Genes: kynU (Voc01_068650, A0A8J4A0V0)
  L-kynurenine + H2O = anthranilate + L-alanine + H(+) [RHEA:16813]
  3-hydroxy-L-kynurenine + H2O = 3-hydroxyanthranilate + L-alanine + H(+) [RHEA:25143]

Sub-pathway: quinolinate from iminoaspartate
Step 1 of 1: quinolinate synthase (EC 2.5.1.72). Genes: nadA (Voc01_036480, A0A8J3ZS53)
  iminosuccinate + dihydroxyacetone phosphate = quinolinate + phosphate + 2 H2O + H(+) [RHEA:25888]

Sub-pathway: nicotinate D-ribonucleotide from quinolinate
Step 1 of 1: nicotinate-nucleotide diphosphorylase (carboxylating) (EC 2.4.2.19). Genes: Voc01_014180 (A0A8J3ZS63)
  nicotinate beta-D-ribonucleotide + CO2 + diphosphate = quinolinate + 5-phospho-alpha-D-ribose 1-diphosphate + 2 H(+) [RHEA:12733]

Sub-pathway: deamido-NAD(+) from nicotinate D-ribonucleotide
Step 1 of 1: nicotinate-nucleotide adenylyltransferase (EC 2.7.7.18). Genes: nadD (Voc01_102210, A0A8J4A415)
  nicotinate beta-D-ribonucleotide + ATP + H(+) = deamido-NAD(+) + diphosphate [RHEA:22860]

Sub-pathway: NAD(+) from deamido-NAD(+) (L-Gln route)
Step 1 of 1: NAD(+) synthase (glutamine-hydrolyzing) (EC 6.3.5.1). Genes: nadE (Voc01_036850, A0A8J3ZV89)
  deamido-NAD(+) + L-glutamine + ATP + H2O = L-glutamate + AMP + diphosphate + NAD(+) + H(+) [RHEA:24384]

Sub-pathway: NAD(+) from deamido-NAD(+) (ammonia route)
Step 1 of 1: NAD(+) synthase (EC 6.3.1.5). Genes: nadE (Voc01_006180, A0A8J3ZL12)
  deamido-NAD(+) + NH4(+) + ATP = AMP + diphosphate + NAD(+) + H(+) [RHEA:21188]

Pathway: NAD(+) biosynthesis (cofactor biosynthesis) in Virgisporangium ochraceum.
